O-Antigen repeat unit biosynthesis - Paludibacter propionicigenes
KEGG pathway ppn00542
Organism: Paludibacter propionicigenes (Prokaryotes > Bacteria > Bacteroidota > Paludibacter)
Projected from a reference pathway through KEGG orthologs, so not all of it need apply to this organism.
Class: Metabolism > Glycan biosynthesis and metabolism

Genes
- Palpr_0830: Glycosyl transferase, family 4, conserved region [K02851; EC 2.7.8.33, 2.7.8.35]
